N-acetylmuramate degradation in Cohnella terricola

Class: Amino-sugar metabolism. Proteins placed by automatic annotation (unreviewed entries).

Member: N-acetylmuramic acid 6-phosphate etherase (EC 4.2.1.126). Genes: murQ (FPZ45_03435, A0A559JSU0)
  N-acetyl-D-muramate 6-phosphate + H2O = N-acetyl-D-glucosamine 6-phosphate + (R)-lactate [RHEA:26410]
